A KEGG organism pathway
Organism: Rhodopirellula baltica (Prokaryotes > Bacteria > Planctomycetota > Rhodopirellula)
Projected from a reference pathway through KEGG orthologs, so not all of it need apply to this organism.

[Reactions]
* L-Glutamate => gamma-L-Glutamyl-L-cysteine. ATP + L-Glutamate + L-Cysteine <=> ADP + Orthophosphate + gamma-L-Glutamyl-L-cysteine (R00894, EC 6.3.2.2). Catalysed by glutamate---cysteine ligase / carboxylate-amine ligase: RB4485.
* 5-Oxoproline => L-Glutamate. ATP + 5-Oxoproline + 2 H2O <=> ADP + Orthophosphate + L-Glutamate (R00251, EC 3.5.2.9). Catalysed by 5-oxoprolinase (ATP-hydrolysing): OPLAH (RB8038).
* NADPH + Glutathione disulfide => NADP+ + Glutathione. 2 Glutathione + NADP+ <=> Glutathione disulfide + NADPH + H+ (R00115, EC 1.8.1.7). Catalysed by glutathione reductase (NADPH): RB4396.
* Glutathione => Glutathione disulfide. Hydrogen peroxide + 2 Glutathione <=> Glutathione disulfide + 2 H2O (R00274, EC 1.11.1.9). Catalysed by glutathione peroxidase: RB2244.
* Cys-Gly => Glycine + L-Cysteine. Cys-Gly + H2O <=> L-Cysteine + Glycine (R00899, EC 3.4.11.1). Catalysed by leucyl aminopeptidase: pepA (RB12107).
* R-S-Cysteinylglycine => S-Substituted L-cysteine + Glycine. R-S-Cysteinylglycine + H2O <=> S-Substituted L-cysteine + Glycine (R04951, EC 3.4.11.1). Catalysed by leucyl aminopeptidase: pepA.
* NADP+ => NADPH. Isocitrate + NADP+ <=> 2-Oxoglutarate + CO2 + NADPH + H+ (R00267, EC 1.1.1.42). Catalysed by isocitrate dehydrogenase: icd (RB1593).
* NADP+ => NADPH. 6-Phospho-D-gluconate + NADP+ <=> D-Ribulose 5-phosphate + CO2 + NADPH + H+ (R01528, EC 1.1.1.44). Catalysed by 6-phosphogluconate dehydrogenase: 6pgD (RB2817).
* NADP+ => NADPH. beta-D-Glucose 6-phosphate + NADP+ <=> D-Glucono-1,5-lactone 6-phosphate + NADPH + H+ (R02736, EC 1.1.1.363, 1.1.1.49). Catalysed by glucose-6-phosphate 1-dehydrogenase: g6pD (RB2735).
* L-Ornithine => Putrescine. L-Ornithine <=> Putrescine + CO2 (R00670, EC 4.1.1.17). Catalysed by ornithine decarboxylase: odc (RB8469).
* Putrescine => Spermidine. S-Adenosylmethioninamine + Putrescine <=> 5'-Methylthioadenosine + Spermidine (R01920, EC 2.5.1.16). Catalysed by spermidine synthase: speE (RB2115).
* Cadaverine => Aminopropylcadaverine. S-Adenosylmethioninamine + Cadaverine <=> 5'-Methylthioadenosine + Aminopropylcadaverine (R08359, EC 2.5.1.16). Catalysed by spermidine synthase: speE.

Name of this pathway: Glutathione metabolism - Rhodopirellula baltica
KEGG pathway rba00480
Class: Metabolism > Metabolism of other amino acids
